D-ribose degradation in Kaustia mangrovi

Class: Carbohydrate metabolism. Proteins placed by automatic annotation (unreviewed entries).

Sub-pathway: D-ribose 5-phosphate from beta-D-ribopyranose
Step 2 of 2: ribokinase (EC 2.7.1.15). Genes: rbsK (HW532_08920, A0A7S8C3N6)
  D-ribose + ATP = D-ribose 5-phosphate + ADP + H(+) [RHEA:13697]
